Chemical carcinogenesis - receptor activation - Prionailurus viverrinus (fishing cat)
KEGG pathway pviv05207
Organism: Prionailurus viverrinus (fishing cat) (Eukaryotes > Animals > Mammals > Carnivora)
Genes are placed on KEGG's reference pathway by orthology. The organism may not use every step.
Class: Human Diseases > Cancer: overview

Interactions and regulation (reference wiring, genes placed by orthology):
- Nicotine activates CHRNA7, CHRNA4/CHRNB2, CHRNA3/CHRNB4 and CHRNA3/CHRNB2.
- CHRNA4/CHRNB2 activates JAK2.
- JAK2 activates STAT3.
- STAT3 induces expression of IKBKE and CCND1.
- CHRNA7 activates ARRB2/ARRB1 and JAK2.
- ARRB2/ARRB1 activates SRC.
- SRC activates RAF1.
- RAF1 activates RB1.
- RB1 has lost its interaction with E2F1.
- E2F1 induces expression of BIRC5, XIAP, CDC6 and CDC25A.
- 4-(N-Nitrosomethylamino)-1-(3-pyridyl)-1-butanone activates CHRNA7, CHRNA4/CHRNB2, CHRNA3/CHRNB4 and CHRNA3/CHRNB2.
- N'-Nitrosonornicotine activates CHRNA7, CHRNA4/CHRNB2, CHRNA3/CHRNB4 and CHRNA3/CHRNB2.
- Calcium cation activates PIK3CD group (PIK3CD, PIK3CB, PIK3CA, PIK3R2, PIK3R1, PIK3R3) and HRAS/KRAS/NRAS.
- PIK3CD group activates Phosphatidylinositol-3,4,5-trisphosphate.
- Phosphatidylinositol-3,4,5-trisphosphate activates AKT2/AKT3/AKT1.
- AKT2/AKT3/AKT1 activates MTOR, NFKB1/RELA and BIRC5.
- HRAS/KRAS/NRAS activates RAF1.
- RAF1 activates MAP2K1/MAP2K2 by phosphorylation.
- MAP2K1/MAP2K2 activates MAPK1/MAPK3 by phosphorylation.
- MAPK1/MAPK3 activates FOS, JUN, MYC and BCL2.
- Serotonin indirectly activates PRKCA/PRKCB/PRKCG.
- PRKCA/PRKCB/PRKCG activates RAF1.
- Bombesin indirectly activates PRKCA/PRKCB/PRKCG.
- L-Adrenaline activates ADRB1/ADRB2/ADRB3.
- ADRB1/ADRB2/ADRB3 activates GNAS/125161530 [GNAS] and GNAI2/GNAI1/GNAI3.
- GNAI2/GNAI1/GNAI3 activates PIK3CD group.
- AKT2/AKT3/AKT1 inhibits BAD by phosphorylation.
- GNAS/125161530 [GNAS] activates ADCY1 group (ADCY1, ADCY2, ADCY3, ADCY4, ADCY5, ADCY6, ADCY7, ADCY8, ADCY9).
- ADCY1 group activates 3',5'-Cyclic AMP.
- 3',5'-Cyclic AMP activates PRKACA/PRKACB.
- PRKACA/PRKACB activates CREB1 group (CREB1, ATF2, ATF4, CREB3L1, CREB3L2, CREB3, CREB3L4, CREB3L3, CREB5, ATF6B) by phosphorylation.
- L-Noradrenaline activates ADRB1/ADRB2/ADRB3.
- Nicotine activates ADRB1/ADRB2/ADRB3 and CHRNA9.
- CHRNA9 activates PIK3CD group.
- PIK3CD group activates RPS6KA3 group (RPS6KA3, RPS6KA6, RPS6KA2, RPS6KA1).
- AKT2/AKT3/AKT1 activates ESR1/ESR2 by phosphorylation.
- RPS6KA3 group activates ESR1/ESR2.
- 4-(N-Nitrosomethylamino)-1-(3-pyridyl)-1-butanone activates ADRB1/ADRB2/ADRB3 and CHRNA9.
- Bisphenol A activates ESR1/ESR2.
- ESR1/ESR2 activates SRC.
- SRC activates HRAS/KRAS/NRAS.
- MAPK1/MAPK3 activates ESR1/ESR2 by phosphorylation.
- Estradiol-17beta activates ESR1/ESR2.
- Bisphenol A activates EGFR.
- EGFR activates GRB2.
- GRB2 activates SOS1/SOS2.
- SOS1/SOS2 activates HRAS/KRAS/NRAS.
- The complex of VDR/FOS/JUN + ESR1/ESR2 induces expression of CHRNA9 and CCND3.
- Arsenite/Sodium arsenite activates EGFR.
- EGFR activates PIK3CD group.
- AKT2/AKT3/AKT1 indirectly activates MTOR.
- MTOR inhibits EIF4EBP1 by phosphorylation.
- MTOR activates RPS6KB2/RPS6KB1 by phosphorylation.
- Progesterone activates PAQR7/PAQR8/PAQR5, PGR and AR.
- PAQR7/PAQR8/PAQR5 activates PIK3CD group.
- Medroxyprogesterone acetate activates PAQR7/PAQR8/PAQR5, the complex of PGR + SRC, PGR and AR.
- The complex of PGR + SRC activates PIK3CD group and GRB2.
- PGR induces expression of CCND1, TNFSF11, STAT5A/125158439 [STAT5B], BCL6, KLF5, KLF4, WNT1, NOTCH2 and JAG1.
- ESR1/ESR2 induces expression of EGF, FGF3 group (FGF3, FGF4, FGF8, FGF18, FGF16, FGF22, FGF10, FGF17, FGF20, FGF5, FGF7, FGF6, FGF9) and DLL3/DLL1/DLL4.
- 2,3,7,8-Tetrachlorodibenzodioxin activates AHR/125159062 [AHR].
- Benzo[a]pyrene activates AHR/125159062 [AHR].
- Hexachlorobenzene activates AHR/125159062 [AHR].
- 3,3',4,4',5-Pentachlorobiphenyl activates AHR/125159062 [AHR].
- DDT activates NR1I3.
- The complex of AHR/125159062 [AHR] + ARNT induces expression of 125168946 [CYP1A1], 125162246 [CYP1B1], EPHX1 group (EPHX1, EPHX2, EPHX3, EPHX4), GSTO1 group (GSTO1, MGST3, MGST2, GSTA4, MGST1, 125147949 [GST], 125149355 [GST], 125149458 [GST], 125149459 [GST], 125149489 [GST], 125149490 [GST], 125165186 [GST], 125165188 [GST], 125165190 [GST], 125171529 [GST], 125172995 [GST]), 125163811 [UGT] group (125163811 [UGT], 125164241 [UGT], 125172580 [UGT], 125172582 [UGT]) and 125152576 [CYP2B]/125153441 [CYP2B]/125153673 [CYP2B].
- Bis(2-ethylhexyl)phthalate activates PPARA.
- Di(2-ethylhexyl) adipate activates PPARA.
- Nafenopin activates PPARA.
- Clofibrate activates PPARA.
- Phenobarbital activates NR1I3.
- Gemfibrozil activates PPARA.
- Trichloroacetate activates PPARA.
- The complex of NR1I3 + RXRA/RXRB/RXRG induces expression of 125152576 [CYP2B]/125153441 [CYP2B]/125153673 [CYP2B], 125154085 [CYP3A]/125154086 [CYP3A] and 125168946 [CYP1A1]/125168378 [CYP1A2].
- PPARA binds RXRA/RXRB/RXRG.

Genes:
- 125163811: UDP-glucuronosyltransferase 2A2 isoform X1 [K00699; EC 2.4.1.17]
- 125164241: UDP-glucuronosyltransferase 2C1-like [K00699; EC 2.4.1.17]
- 125172580: UDP-glucuronosyltransferase 1A1-like [K00699; EC 2.4.1.17]
- 125172582: UDP-glucuronosyltransferase 1A3-like [K00699; EC 2.4.1.17]
- 125147949: glutathione S-transferase omega-2 isoform X1 [K00799; EC 2.5.1.18]
- GSTO1 (125147951): glutathione S-transferase omega-1 isoform X1 [K00799; EC 2.5.1.18]
- 125149355: LOW QUALITY PROTEIN: glutathione S-transferase theta-2B-like [K00799; EC 2.5.1.18]
- 125149458: glutathione S-transferase theta-3-like [K00799; EC 2.5.1.18]
- 125149459: glutathione S-transferase theta-1 [K00799; EC 2.5.1.18]
- 125149489: glutathione S-transferase theta-1-like [K00799; EC 2.5.1.18]
- 125149490: glutathione S-transferase theta-4-like [K00799; EC 2.5.1.18]
- MGST3 (125155858): microsomal glutathione S-transferase 3 [K00799; EC 2.5.1.18]
- MGST2 (125164955): microsomal glutathione S-transferase 2 [K00799; EC 2.5.1.18]
- 125165186: glutathione S-transferase alpha-4-like isoform X1 [K00799; EC 2.5.1.18]
- 125165188: glutathione S-transferase A2 [K00799; EC 2.5.1.18]
- GSTA4 (125165189): glutathione S-transferase A4 [K00799; EC 2.5.1.18]
- 125165190: glutathione S-transferase-like [K00799; EC 2.5.1.18]
- MGST1 (125170337): microsomal glutathione S-transferase 1 [K00799; EC 2.5.1.18]
- 125171529: glutathione S-transferase Mu 3 [K00799; EC 2.5.1.18]
- 125172995: glutathione S-transferase Mu 4-like isoform X1 [K00799; EC 2.5.1.18]
- PIK3CD (125172980): phosphatidylinositol 4,5-bisphosphate 3-kinase catalytic subunit delta isoform isoform X1 [K00922; EC 2.7.1.153]
- PIK3CB (125174838): phosphatidylinositol 4,5-bisphosphate 3-kinase catalytic subunit beta isoform [K00922; EC 2.7.1.153]
- PIK3CA (125175184): phosphatidylinositol 4,5-bisphosphate 3-kinase catalytic subunit alpha isoform [K00922; EC 2.7.1.153]
- EPHX1 (125159627): microsomal epoxide hydrolase [K01253; EC 3.3.2.9]
- BAD (125176067): bcl2-associated agonist of cell death [K02158]
- BCL2 (125149087): apoptosis regulator Bcl-2 isoform X1 [K02161]
- CDC6 (125158599): cell division control protein 6 [K02213]
- NFKB1 (125163593): nuclear factor NF-kappa-B p105 subunit isoform X1 [K02580]
- PIK3R2 (125150373): phosphatidylinositol 3-kinase regulatory subunit beta [K02649]
- PIK3R1 (125161995): phosphatidylinositol 3-kinase regulatory subunit alpha isoform X1 [K02649]
- PIK3R3 (125172124): phosphatidylinositol 3-kinase regulatory subunit gamma isoform X1 [K02649]
- PRKCA (125151135): protein kinase C alpha type [K02677; EC 2.7.11.13]
- HRAS (125146782): GTPase HRas isoform X1 [K02833]
- SOS1 (125161831): son of sevenless homolog 1 isoform X1 [K03099]
- SOS2 (125167677): son of sevenless homolog 2 isoform X1 [K03099]
- WNT1 (125170971): proto-oncogene Wnt-1 [K03209]
- HSP90AB1 (125166184): heat shock protein HSP 90-beta [K04079]
- HSP90AA1 (125168713): heat shock protein HSP 90-alpha [K04079]
- ADRB1 (125147928): beta-1 adrenergic receptor [K04141]
- ADRB2 (125177252): beta-2 adrenergic receptor [K04142]
- ADRB3 (125164488): adrenergic receptor beta-3 [K04143]
- CACNA1A (125160139): voltage-dependent calcium channel P/Q type alpha-1A [K04344]
- PRKACA (125160305): cAMP-dependent protein kinase catalytic subunit alpha isoform X1 [K04345; EC 2.7.11.11]
- PRKACB (125172461): cAMP-dependent protein kinase catalytic subunit beta isoform X1 [K04345; EC 2.7.11.11]
- EGF (125164093): pro-epidermal growth factor [K04357]
- FGF3 (125146613): fibroblast growth factor 3 [K04358]
- FGF4 (125147026): fibroblast growth factor 4 [K04358]
- FGF8 (125148058): fibroblast growth factor 8 isoform X1 [K04358]
- FGF18 (125156453): fibroblast growth factor 18 [K04358]
- FGF16 (125157705): fibroblast growth factor 16 [K04358]
- FGF22 (125159740): fibroblast growth factor 22 [K04358]
- FGF10 (125162051): fibroblast growth factor 10 [K04358]
- FGF17 (125163288): fibroblast growth factor 17 isoform X1 [K04358]
- FGF20 (125164454): fibroblast growth factor 20 [K04358]
- FGF5 (125164481): fibroblast growth factor 5 isoform X1 [K04358]
- FGF7 (125168004): fibroblast growth factor 7 isoform X1 [K04358]
- FGF6 (125171159): fibroblast growth factor 6 [K04358]
- FGF9 (125174830): fibroblast growth factor 9 [K04358]
- EGFR (125160878): epidermal growth factor receptor isoform X1 [K04361; EC 2.7.10.1]
- GRB2 (125151442): growth factor receptor-bound protein 2 [K04364]
- RAF1 (125152491): RAF proto-oncogene serine/threonine-protein kinase isoform X1 [K04366; EC 2.7.11.1]
- MAP2K1 (125167652): dual specificity mitogen-activated protein kinase kinase 1 [K04368; EC 2.7.12.2]
- MAP2K2 (125149335): dual specificity mitogen-activated protein kinase kinase 2 [K04369; EC 2.7.12.2]
- MAPK1 (125149069): mitogen-activated protein kinase 1 [K04371; EC 2.7.11.24]
- MAPK3 (125154521): mitogen-activated protein kinase 3 isoform X1 [K04371; EC 2.7.11.24]
- RPS6KA3 (125157222): ribosomal protein S6 kinase alpha-3 isoform X1 [K04373; EC 2.7.11.1]
- RPS6KA6 (125157309): ribosomal protein S6 kinase alpha-6 [K04373; EC 2.7.11.1]
- RPS6KA2 (125166026): ribosomal protein S6 kinase alpha-2 isoform X1 [K04373; EC 2.7.11.1]
- RPS6KA1 (125172734): ribosomal protein S6 kinase alpha-1 isoform X1 [K04373; EC 2.7.11.1]
- ATF4 (125169892): cyclic AMP-dependent transcription factor ATF-4 [K04374]
- MYC (125156689): myc proto-oncogene protein [K04377]
- FOS (125168871): protein c-Fos [K04379]
- ARRB2 (125151247): beta-arrestin [K04439]
- ARRB1 (125176393): beta-arrestin [K04439]
- JAK2 (125150241): tyrosine-protein kinase JAK2 isoform X1 [K04447; EC 2.7.10.2]
- JUN (125173215): transcription factor Jun [K04448]
- ATF2 (125172214): cyclic AMP-dependent transcription factor ATF-2 isoform X1 [K04450]
- AKT2 (125152911): RAC-beta serine/threonine-protein kinase isoform X1 [K04456; EC 2.7.11.1]
- AKT3 (125155304): RAC-gamma serine/threonine-protein kinase isoform X1 [K04456; EC 2.7.11.1]
- AKT1 (125167750): RAC-alpha serine/threonine-protein kinase [K04456; EC 2.7.11.1]
- CCND1 (125176918): G1/S-specific cyclin-D1 [K04503]
- GNAI2 (125157897): guanine nucleotide-binding protein G(i) subunit alpha-2 [K04630]
- GNAI1 (125160707): guanine nucleotide-binding protein G(i) subunit alpha-1 isoform X1 [K04630]
- GNAI3 (125171553): guanine nucleotide-binding protein G(i) subunit alpha-3 [K04630]
- 125161530: neuroendocrine secretory protein 55 [K04632]
- GNAS (125161813): guanine nucleotide-binding protein G(s) subunit alpha isoforms XLas isoform X1 [K04632]
- RPS6KB2 (125147134): ribosomal protein S6 kinase beta-2 isoform X1 [K04688; EC 2.7.11.1]
- RPS6KB1 (125151143): ribosomal protein S6 kinase beta-1 isoform X1 [K04688; EC 2.7.11.1]
- STAT3 (125158440): signal transducer and activator of transcription 3 isoform X1 [K04692]
- XIAP (125157223): E3 ubiquitin-protein ligase XIAP [K04725; EC 2.3.2.27]
- RELA (125176511): transcription factor p65 [K04735]
- CHRNA3 (125158978): nicotinic acetylcholine receptor alpha-3 [K04805]
- CHRNA4 (125162337): nicotinic acetylcholine receptor alpha-4 [K04806]
- CHRNA7 (125169025): nicotinic acetylcholine receptor alpha-7 [K04809]
- CHRNA9 (125164238): nicotinic acetylcholine receptor alpha-9 [K04810]
- CHRNB2 (125154927): nicotinic acetylcholine receptor beta-2 [K04813]
- CHRNB4 (125159008): nicotinic acetylcholine receptor beta-4 [K04815]
- CACNA1B (125150674): voltage-dependent calcium channel N type alpha-1B [K04849]
- CACNA1C (125170417): voltage-dependent L-type calcium channel subunit alpha-1C isoform X1 [K04850]
- CACNA1D (125160941): voltage-dependent L-type calcium channel subunit alpha-1D isoform X1 [K04851]
- CACNA1F (125157244): voltage-dependent L-type calcium channel subunit alpha-1F isoform X1 [K04853]
- CACNA1S (125155193): voltage-dependent L-type calcium channel subunit alpha-1S [K04857]
- VEGFA (125165878): vascular endothelial growth factor A [K05448]
- TNFSF11 (125146779): tumor necrosis factor ligand superfamily member 11 [K05473]
- SRC (125162234): proto-oncogene tyrosine-protein kinase Src [K05704; EC 2.7.10.2]
- CREB1 (125173452): cyclic AMP-responsive element-binding protein 1 isoform X1 [K05870]
- DLL3 (125153500): delta-like protein 3 [K06051]
- DLL1 (125166080): delta-like protein 1 isoform X1 [K06051]
- DLL4 (125168941): delta-like protein 4 [K06051]
- JAG1 (125161772): protein jagged-1 isoform X1 [K06052]
- RB1 (125163349): retinoblastoma-associated protein isoform X1 [K06618]
- CDC25A (125158956): M-phase inducer phosphatase 1 isoform X1 [K06645; EC 3.1.3.48]
- MTOR (125172574): serine/threonine-protein kinase mTOR isoform X1 [K07203; EC 2.7.11.1]
- EIF4EBP1 (125164115): eukaryotic translation initiation factor 4E-binding protein 1 [K07205]
- IKBKE (125155367): inhibitor of nuclear factor kappa-B kinase subunit epsilon isoform X1 [K07211; EC 2.7.11.10]
- PPARA (125170324): peroxisome proliferator-activated receptor alpha isoform X1 [K07294]
- 125168946: cytochrome P450 1A1 [K07408; EC 1.14.14.1]
- 125168378: cytochrome P450 1A2 [K07409; EC 1.14.14.1]
- 125162246: cytochrome P450 1B1 [K07410; EC 1.14.14.1]
- 125152576: LOW QUALITY PROTEIN: cytochrome P450 2B11-like [K07412; EC 1.14.14.1]
- 125153441: cytochrome P450 2B11-like [K07412; EC 1.14.14.1]
- 125153673: cytochrome P450 2B11-like [K07412; EC 1.14.14.1]
- 125154085: cytochrome P450 3A12 [K07424; EC 1.14.14.1]
- 125154086: cytochrome P450 3A12-like isoform X1 [K07424; EC 1.14.14.1]
- KRAS (125170295): GTPase KRas [K07827]
- NRAS (125171937): GTPase NRas [K07828]
- ADCY1 (125160918): adenylate cyclase type 1 [K08041; EC 4.6.1.1]
- ADCY2 (125170902): adenylate cyclase type 2 isoform X1 [K08042; EC 4.6.1.1]
- ADCY3 (125162135): adenylate cyclase type 3 isoform X1 [K08043; EC 4.6.1.1]
- ADCY4 (125167442): adenylate cyclase type 4 isoform X1 [K08044; EC 4.6.1.1]
- ADCY5 (125174584): adenylate cyclase type 5 [K08045; EC 4.6.1.1]
- ADCY6 (125171196): adenylate cyclase type 6 isoform X1 [K08046; EC 4.6.1.1]
- ADCY7 (125153013): adenylate cyclase type 7 isoform X1 [K08047; EC 4.6.1.1]
- ADCY8 (125156381): adenylate cyclase type 8 [K08048; EC 4.6.1.1]
- ADCY9 (125154541): adenylate cyclase type 9 [K08049; EC 4.6.1.1]
- RXRA (125149938): retinoic acid receptor RXR-alpha isoform X1 [K08524]
- RXRB (125165811): retinoic acid receptor RXR-beta isoform X1 [K08525]
- RXRG (125155818): retinoic acid receptor RXR-gamma isoform X1 [K08526]
- VDR (125170734): vitamin D3 receptor isoform X1 [K08539]
- NR1I3 (125155772): nuclear receptor subfamily 1 group I member 3 [K08541]
- ESR1 (125166385): estrogen receptor isoform X1 [K08550]
- ESR2 (125169050): estrogen receptor beta isoform X1 [K08551]
- PGR (125146660): progesterone receptor isoform X1 [K08556]
- AR (125157390): androgen receptor [K08557]
- EPHX2 (125164153): soluble epoxide hydrolase / lipid-phosphate phosphatase [K08726; EC 3.3.2.10, 3.1.3.76]
- BIRC5 (125152027): baculoviral IAP repeat-containing protein 5 [K08731]
- CREB5 (125161255): cyclic AMP-responsive element-binding protein 5 isoform X1 [K09047]
- CREB3L1 (125146741): cyclic AMP-responsive element-binding protein 3-like protein 1 [K09048]
- CREB3L2 (125148303): cyclic AMP-responsive element-binding protein 3-like protein 2 isoform X1 [K09048]
- CREB3 (125150367): cyclic AMP-responsive element-binding protein 3 [K09048]
- CREB3L4 (125155795): cyclic AMP-responsive element-binding protein 3-like protein 4 [K09048]
- CREB3L3 (125160384): cyclic AMP-responsive element-binding protein 3-like protein 3 isoform X1 [K09048]
- ATF6B (125166104): cyclic AMP-dependent transcription factor ATF-6 beta isoform X1 [K09049]
- 125159062: aryl hydrocarbon receptor-like isoform X1 [K09093]
- AHR (125160433): aryl hydrocarbon receptor [K09093]
- ARNT (125159460): aryl hydrocarbon receptor nuclear translocator isoform X1 [K09097]
- KLF5 (125169861): Krueppel-like factor 5 isoform X1 [K09206]
- HSP90B1 (125170771): endoplasmin [K09487]
- CCND3 (125165233): G1/S-specific cyclin-D3 isoform X1 [K10152]
- STAT5A (125158438): signal transducer and activator of transcription 5A [K11223]
- 125158439: signal transducer and activator of transcription 5B isoform X1 [K11224]
- KPNB1 (125158613): importin subunit beta-1 [K14293]
- KPNA5 (125166655): importin subunit alpha-6 isoform X1 [K15042]
- KPNA6 (125172490): importin subunit alpha-7 isoform X1 [K15042]
- KPNA2 (125151997): importin subunit alpha-1 [K15043]
- KPNA7 (125154130): importin subunit alpha-8 [K15043]
- BCL6 (125174973): B-cell lymphoma 6 protein [K15618]
- PTGES3 (125170496): cytosolic prostaglandin-E synthase [K15730; EC 5.3.99.3]
- E2F1 (125162284): transcription factor E2F1 isoform X1 [K17454]
- AIPL1 (125152123): AH receptor-interacting protein [K17767]
- AIP (125176418): AH receptor-interacting protein [K17767]
- KLF4 (125150868): Krueppel-like factor 4 isoform X1 [K17846]
- FGF2 (125164816): LOW QUALITY PROTEIN: fibroblast growth factor 2 [K18497]
- PRKCB (125154310): protein kinase C beta type isoform X1 [K19662; EC 2.7.11.13]
- PRKCG (125153700): protein kinase C gamma type isoform X1 [K19663; EC 2.7.11.13]
- NOTCH2 (125171962): neurogenic locus notch homolog protein 2 isoform X1 [K20994]
- EPHX3 (125161037): epoxide hydrolase 3 [K22368; EC 3.3.2.10]
- EPHX4 (125173836): epoxide hydrolase 4 [K22369; EC 3.3.-.-]
- KPNA3 (125170286): importin subunit alpha-4/3 [K23583]
- KPNA4 (125175134): importin subunit alpha-4/3 [K23583]
- KPNA1 (125174629): importin subunit alpha-5 isoform X1 [K23940]
- PAQR7 (125172384): membrane progestin receptor alpha [K25039]
- PAQR8 (125166523): membrane progestin receptor beta [K25040]
- PAQR5 (125167541): membrane progestin receptor gamma [K25041]
